# Cell wall organisation > hemicellulose > xylan > modification and degradation > endo-beta-1,4-xylanase

Organism: Malus domestica
Source: MapMan bin assignment (PLAZA 5.0)

Genes assigned to this bin (2):
- MD08G1075100
- MD15G1062600

Identifier: 21.2.2.2.4
Parent bin: Cell wall organisation > hemicellulose > xylan > modification and degradation
